Hypericibacter-adhaerens (paromita98/RECONSTRUCTION-OF-GENOME-SCALE-METABOLIC-MODEL): L-tyrosine degradation V (Stickland reaction)
Organism: Hypericibacter adhaerens
18 reactions and 12 genes.

reaction | equation | compartment | EC | gene rule | PMID
rxn00483_c0: L-Tryptophan:2-oxoglutarate aminotransferase | 2-Oxoglutarate + L-Tryptophan ⇌ L-Glutamate + Indolepyruvate | cytosol | 2.6.1.1, 2.6.1.57, 2.6.1.27 | NZ_CP042582_1_1110883_1112049 or NZ_CP042582_1_1936858_1938024 or NZ_CP042582_1_2632796_2633956 | -
rxn01947_c0: 5-Hydroxy-L-tryptophan:2-oxoglutarate aminotransferase | 2-Oxoglutarate + 5-Hydroxy-L-tryptophan ⇌ L-Glutamate + 5-Hydroxyindolepyruvate | cytosol | 2.6.1.1, 2.6.1.57, 2.6.1.27 | NZ_CP042582_1_1110883_1112049 or NZ_CP042582_1_1936858_1938024 or NZ_CP042582_1_2632796_2633956 | -
rxn01447_c0: Indolelactate:NAD+ oxidoreductase | NAD + Indolelactate ⇌ H+ + NADH + Indolepyruvate | cytosol | 1.1.1.110, 1.1.1.222 | - | -
rxn00997_c0: Phenyllactate:NAD+ oxidoreductase | NAD + PLCT ⇌ H+ + NADH + Phenylpyruvate | cytosol | 1.1.1.110, 1.1.1.222 | - | -
rxn00998_c0: Phenyllactate:NADP+ oxidoreductase | NADP + PLCT ⇌ H+ + NADPH + Phenylpyruvate | cytosol | 1.1.1.110, 1.1.1.222 | - | -
rxn02392_c0: 4-hydroxyphenyllactate:NAD+ oxidoreductase | NAD + HPL ⇌ H+ + NADH + p-hydroxyphenylpyruvate | cytosol | 1.1.1.110, 1.1.1.222 | - | -
rxn02393_c0: (R)-3-(4-hydroxyphenyl)lactate:NAD+ 2-oxidoreductase | NAD + (R)-3-(4-Hydroxyphenyl)lactate ⇌ H+ + NADH + p-hydroxyphenylpyruvate | cytosol | 1.1.1.110, 1.1.1.222 | - | -
rxn02394_c0: 4-Hydroxyphenyllactate:NADP+ oxidoreductase | NADP + HPL ⇌ H+ + NADPH + p-hydroxyphenylpyruvate | cytosol | 1.1.1.110, 1.1.1.222 | - | -
rxn02395_c0: (R)-3-(4-hydroxyphenyl)lactate:NADP+ 2-oxidoreductase | NADP + (R)-3-(4-Hydroxyphenyl)lactate ⇌ H+ + NADPH + p-hydroxyphenylpyruvate | cytosol | 1.1.1.110, 1.1.1.222 | - | -
rxn07603_c0: (E)-cinnamoyl-CoA:(R)-phenyllactate CoA-transferase | H+ + PLCT + Cinnamoyl-CoA → (E)-Cinnamate + (R)-Phenyllactyl-CoA | cytosol | 2.8.3.17 | - | -
rxn40746_c0: 3-(aryl)acrylate reductase | (E)-Cinnamate + ETF-Reduced → H+ + ETF-Oxidized + Phenylpropanoate | cytosol | 1.3.8.15 | NZ_CP042582_1_129520_130635 or NZ_CP042582_1_2119957_2121102 or NZ_CP042582_1_2266383_2267513 or NZ_CP042582_1_2273808_2274941 or NZ_CP042582_1_2707180_2706050 or NZ_CP042582_1_290827_291939 or NZ_CP042582_1_3381616_3380483 or NZ_CP042582_1_3826942_3828039 or NZ_CP042582_1_5764136_5763042 | -
rxn43002_c0: (R)-3-(aryl)lactoyl-CoA dehydratase | (R)-Phenyllactyl-CoA → H2O + H+ + Cinnamoyl-CoA | cytosol | 4.2.1.175 | - | -
rxn40939_c0: (R)-3-(aryl)lactoyl-CoA dehydratase | (R)-3-(indol-3-yl)lactoyl-CoA → H2O + (E)-3-(indol-3-yl)acryloyl-CoA | cytosol | 4.2.1.175 | - | -
rxn43343_c0: 3-(aryl)acryloyl-CoA:(R)-3-(aryl)lactate CoA-transferase | Indolelactate + (E)-3-(indol-3-yl)acryloyl-CoA ⇌ (R)-3-(indol-3-yl)lactoyl-CoA + (2E)-3-(1H-indol-3-yl)prop-2-enoate | cytosol | 2.8.3.17 | - | -
rxn45361_c0: 3-(aryl)acrylate reductase | ETF-Reduced + (2E)-3-(1H-indol-3-yl)prop-2-enoate → H+ + ETF-Oxidized + 3-(1H-indol-3-yl)propanoate | cytosol | 1.3.8.15 | NZ_CP042582_1_129520_130635 or NZ_CP042582_1_2119957_2121102 or NZ_CP042582_1_2266383_2267513 or NZ_CP042582_1_2273808_2274941 or NZ_CP042582_1_2707180_2706050 or NZ_CP042582_1_290827_291939 or NZ_CP042582_1_3381616_3380483 or NZ_CP042582_1_3826942_3828039 or NZ_CP042582_1_5764136_5763042 | -
rxn44705_c0: (R)-3-(aryl)lactoyl-CoA dehydratase | (2R)-2-hydroxy-3-(4-hydroxyphenyl)propanoyl-CoA → H2O + 4-Coumaroyl-CoA | cytosol | 4.2.1.175 | - | -
rxn46948_c0: 3-(aryl)acryloyl-CoA:(R)-3-(aryl)lactate CoA-transferase | 4-Coumaroyl-CoA + (R)-3-(4-Hydroxyphenyl)lactate ⇌ 4-Coumarate + (2R)-2-hydroxy-3-(4-hydroxyphenyl)propanoyl-CoA | cytosol | 2.8.3.17 | - | -
rxn46031_c0: 3-(aryl)acrylate reductase | 4-Coumarate + ETF-Reduced → H+ + ETF-Oxidized + Phloretate | cytosol | 1.3.8.15 | NZ_CP042582_1_129520_130635 or NZ_CP042582_1_2119957_2121102 or NZ_CP042582_1_2266383_2267513 or NZ_CP042582_1_2273808_2274941 or NZ_CP042582_1_2707180_2706050 or NZ_CP042582_1_290827_291939 or NZ_CP042582_1_3381616_3380483 or NZ_CP042582_1_3826942_3828039 or NZ_CP042582_1_5764136_5763042 | -